Pathway: Carbon fixation in photosynthetic organisms - Sphingomonas psychrotolerans
KEGG pathway sphc00710
Organism: Sphingomonas psychrotolerans (Prokaryotes > Bacteria > Alphaproteobacteria > Sphingomonas)
Projected from a reference pathway through KEGG orthologs, so not all of it need apply to this organism.
Class: Metabolism > Energy metabolism

CAM (Crassulacean acid metabolism), dark (module M00168, complete in this genome)
(1) Phosphoenolpyruvate + CO2 => Oxaloacetate. Orthophosphate + Oxaloacetate <=> H2O + Phosphoenolpyruvate + CO2 (R00345, EC 4.1.1.31). Catalysed by phosphoenolpyruvate carboxylase: CVN68_12675.
(2) Oxaloacetate => (S)-Malate. (S)-Malate + NAD+ <=> Oxaloacetate + NADH + H+ (R00342, EC 1.1.1.37). Catalysed by malate dehydrogenase: mdh (CVN68_18095).

Reductive pentose phosphate cycle (Calvin cycle) (module M00165, partly present)
(1) CO2 + D-Ribulose 1,5-bisphosphate => 3-Phospho-D-glycerate. Reaction R00024. No gene is listed for this step.
(2) 3-Phospho-D-glycerate => 3-Phospho-D-glyceroyl phosphate. ATP + 3-Phospho-D-glycerate <=> ADP + 3-Phospho-D-glyceroyl phosphate (R01512, EC 2.7.2.3). Catalysed by phosphoglycerate kinase: pgk (CVN68_04280).
(3) 3-Phospho-D-glyceroyl phosphate => D-Glyceraldehyde 3-phosphate. D-Glyceraldehyde 3-phosphate + Orthophosphate + NAD+ <=> 3-Phospho-D-glyceroyl phosphate + NADH + H+ (R01061, EC 1.2.1.12). Catalysed by glyceraldehyde 3-phosphate dehydrogenase (phosphorylating): gap (CVN68_04275).
(4) D-Glyceraldehyde 3-phosphate <=> Glycerone phosphate (R01015, EC 5.3.1.1). Catalysed by triosephosphate isomerase (TIM): CVN68_06295.
(5) D-Glyceraldehyde 3-phosphate + Glycerone phosphate => D-Fructose 1,6-bisphosphate. D-Fructose 1,6-bisphosphate <=> Glycerone phosphate + D-Glyceraldehyde 3-phosphate (R01068, EC 4.1.2.13). Catalysed by fructose-bisphosphate aldolase, class I: CVN68_04290.
(6) D-Fructose 1,6-bisphosphate => D-Fructose 6-phosphate. D-Fructose 1,6-bisphosphate + H2O <=> D-Fructose 6-phosphate + Orthophosphate (R00762, EC 3.1.3.11). Catalysed by fructose-1,6-bisphosphatase II / sedoheptulose-1,7-bisphosphatase: glpX (CVN68_12725).
(7) D-Fructose 6-phosphate + D-Glyceraldehyde 3-phosphate <=> D-Erythrose 4-phosphate + D-Xylulose 5-phosphate (R01067, EC 2.2.1.1). Catalysed by transketolase: tkt (CVN68_04270), CVN68_12600, CVN68_12605.
(8) D-Erythrose 4-phosphate + Glycerone phosphate => Sedoheptulose 1,7-bisphosphate. Sedoheptulose 1,7-bisphosphate <=> Glycerone phosphate + D-Erythrose 4-phosphate (R01829, EC 4.1.2.13). Catalysed by fructose-bisphosphate aldolase, class I: CVN68_04290.
(9) From the product of step 7: D-Erythrose 4-phosphate + D-Fructose 6-phosphate => Sedoheptulose 7-phosphate + D-Glyceraldehyde 3-phosphate. Sedoheptulose 7-phosphate + D-Glyceraldehyde 3-phosphate <=> D-Erythrose 4-phosphate + D-Fructose 6-phosphate (R08575, EC 2.2.1.2). Catalysed by transaldolase: fsa (CVN68_10905).
(10) From the product of step 8: Sedoheptulose 1,7-bisphosphate => Sedoheptulose 7-phosphate. Sedoheptulose 1,7-bisphosphate + H2O <=> Sedoheptulose 7-phosphate + Orthophosphate (R01845, EC 3.1.3.11, 3.1.3.37). Catalysed by fructose-1,6-bisphosphatase II / sedoheptulose-1,7-bisphosphatase: glpX.
(11) Sedoheptulose 7-phosphate + D-Glyceraldehyde 3-phosphate <=> D-Ribose 5-phosphate + D-Xylulose 5-phosphate (R01641, EC 2.2.1.1). Catalysed by transketolase: tkt, CVN68_12600, CVN68_12605.
(12) D-Ribose 5-phosphate <=> D-Ribulose 5-phosphate (R01056, EC 5.3.1.6). Catalysed by ribose 5-phosphate isomerase B: rpiB (CVN68_15530).
(13) From the product of step 11: D-Xylulose 5-phosphate => D-Ribulose 5-phosphate. D-Ribulose 5-phosphate <=> D-Xylulose 5-phosphate (R01529, EC 5.1.3.1). Catalysed by ribulose-phosphate 3-epimerase: CVN68_15355.
(14) D-Ribulose 5-phosphate => D-Ribulose 1,5-bisphosphate. Reaction R01523. No gene is listed for this step.

Further reactions
* Oxaloacetate => Phosphoenolpyruvate. ATP + Oxaloacetate <=> ADP + Phosphoenolpyruvate + CO2 (R00341, EC 4.1.1.49). Catalysed by phosphoenolpyruvate carboxykinase (ATP): CVN68_03995.
* (S)-Malate <=> Pyruvate + CO2. (S)-Malate + NADP+ <=> Pyruvate + CO2 + NADPH + H+ (R00216, EC 1.1.1.40). Catalysed by malate dehydrogenase (oxaloacetate-decarboxylating)(NADP+): CVN68_19540.

Modules complete in this genome
* CAM (Crassulacean acid metabolism), dark (M00168)
